CTP biosynthesis via salvage pathway in Vagococcus penaei

Class: Pyrimidine metabolism. Proteins placed by automatic annotation (unreviewed entries).

Sub-pathway: CTP from cytidine
Step 1 of 3: uridine/cytidine kinase (EC 2.7.1.48). Genes: udk (BW732_04100, A0A1Q2D518)
  cytidine + ATP = CMP + ADP + H(+) [RHEA:24674]
  uridine + ATP = UMP + ADP + H(+) [RHEA:16825]
